Pyridoxal 5'-phosphate biosynthesis in Staphylococcus intermedius NCTC 11048

Class: Cofactor biosynthesis. Proteins placed by automatic annotation (unreviewed entries).

Member: pyridoxal 5'-phosphate synthase (glutamine hydrolyzing) (EC 4.3.3.6). Genes: pdxS (NCTC11048_02886, A0A380G9I0)
  aldehydo-D-ribose 5-phosphate + D-glyceraldehyde 3-phosphate + L-glutamine = pyridoxal 5'-phosphate + L-glutamate + phosphate + 3 H2O + H(+) [RHEA:31507]
Member: pyridoxal 5'-phosphate synthase (glutamine hydrolyzing) (EC 4.3.3.6); glutaminase (EC 3.5.1.2). Genes: pdxT (NCTC11048_02885, A0A380GC10)
  aldehydo-D-ribose 5-phosphate + D-glyceraldehyde 3-phosphate + L-glutamine = pyridoxal 5'-phosphate + L-glutamate + phosphate + 3 H2O + H(+) [RHEA:31507]
  L-glutamine + H2O = L-glutamate + NH4(+) [RHEA:15889]
